Biotin biosynthesis in Alteraurantiacibacter aestuarii

Class: Cofactor biosynthesis. Proteins placed by automatic annotation (unreviewed entries).

Sub-pathway: biotin from 7,8-diaminononanoate
Step 2 of 2: biotin synthase (EC 2.8.1.6). Genes: bioB (GRI32_04640, A0A844ZKH2)
  (4R,5S)-dethiobiotin + (sulfur carrier)-SH + 2 reduced [2Fe-2S]-[ferredoxin] + 2 S-adenosyl-L-methionine = (sulfur carrier)-H + biotin + 2 5'-deoxyadenosine + 2 L-methionine + 2 oxidized [2Fe-2S]-[ferredoxin] [RHEA:22060]
